# RNA degradation - Borreliella californiensis
KEGG pathway bcaf03018
Organism: Borreliella californiensis (Prokaryotes > Bacteria > Spirochaetota > Borreliella)
The steps and any description are KEGG's general ones. This genome's genes are matched to them by orthology.
Only part of this genome's gene assignments is listed here.
Class: Genetic Information Processing > Folding, sorting and degradation

Genes:
* QIA17_04195: ATP-dependent 6-phosphofructokinase [K00850; EC 2.7.1.11]
* pnp (QIA17_04595): polyribonucleotide nucleotidyltransferase [K00962; EC 2.7.7.8]
* eno (QIA17_02190): enolase 1/2/3 [K01689; EC 4.2.1.11]
* rho (QIA17_01675): transcription termination factor Rho [K03628]
* dnaK (QIA17_03120): molecular chaperone DnaK [K04043]
* groL (QIA17_03800): chaperonin GroEL [K04077; EC 5.6.1.7]
* rny (QIA17_03055): ribonucrease Y [K18682; EC 3.1.-.-]
